Gemmatimonas phototrophica AP64

Carbohydrate-active enzymes of this genome, by CAZy family (locus or protein name [GenBank protein]).
Taxonomy ID: 1379270
Lineage: cellular organisms; Bacteria; Pseudomonadati; FCB group; Gemmatimonadota; Gemmatimonadia; Gemmatimonadales; Gemmatimonadaceae; Gemmatimonas
Glycoside Hydrolases (GH) in 22 proteins; GlycosylTransferases (GT) in 42 proteins; Polysaccharide Lyases (PL) in 1 proteins; Carbohydrate Esterases (CE) in 4 proteins; Carbohydrate-Binding Modules (CBM) in 6 proteins

GH3 (3): GEMMAAP_12695 [AMW05426.1]; GEMMAAP_12450 [AMW06823.1]; GEMMAAP_12700 [AMW05427.1]
GH16 (1): GEMMAAP_12685 [AMW05425.1]
GH18 (1): GEMMAAP_05725 [AMW04476.1]
GH18+CE4+GT2 (1): GEMMAAP_16805 [AMW06000.1]
GH20 (2): GEMMAAP_17985 [AMW06996.1]; GEMMAAP_06085 [AMW04531.1]
GH23+CBM50 (1): GEMMAAP_11470 [AMW05257.1]
GH29 (1): GEMMAAP_13750 [AMW06860.1]
GH30 (1): GEMMAAP_01490 [AMW06463.1]
GH33 (1): GEMMAAP_16565 [AMW06953.1]
GH37 (1): GEMMAAP_02820 [AMW04060.1]
GH38 (1): GEMMAAP_10610 [AMW05148.1]
GH77 (1): GEMMAAP_02760 [AMW04051.1]
GH97 (1): GEMMAAP_10825 [AMW05176.1]
GH109 (1): GEMMAAP_12575 [AMW05412.1]
GH171 (2): GEMMAAP_10385 [AMW06751.1]; GEMMAAP_04300 (fragment) [AMW06549.1]
GT1 (2): GEMMAAP_01445 [AMW03868.1]; GEMMAAP_15115 [AMW05768.1]
GT2 (9): GEMMAAP_04105 [AMW06540.1]; GEMMAAP_15500 [AMW05822.1]; GEMMAAP_08785 [AMW04907.1]; GEMMAAP_04590 [AMW04313.1]; GEMMAAP_08770 [AMW04904.1]; GEMMAAP_04255 [AMW04265.1]; GEMMAAP_18665 [AMW06257.1]; GEMMAAP_03525 [AMW04156.1]; GEMMAAP_07565 [AMW04740.1]
GT4 (15): GEMMAAP_14045 [AMW05623.1]; GEMMAAP_03550 [AMW04160.1]; GEMMAAP_04220 [AMW04260.1]; GEMMAAP_03450 [AMW04145.1]; GEMMAAP_18660 [AMW06256.1]; GEMMAAP_02455 [AMW04005.1]; GEMMAAP_02450 [AMW04004.1]; GEMMAAP_08265 [AMW04828.1]; GEMMAAP_07965 [AMW04784.1]; GEMMAAP_17135 [AMW06045.1]; GEMMAAP_04215 [AMW06544.1]; GEMMAAP_14040 [AMW05622.1]; GEMMAAP_03455 [AMW04146.1]; GEMMAAP_08780 [AMW04906.1]; GEMMAAP_14050 [AMW06870.1]
GT5 (2): GEMMAAP_07495 [AMW04726.1]; GEMMAAP_16460 [AMW05953.1]
GT9 (2): GEMMAAP_12215 [AMW05358.1]; GEMMAAP_16410 [AMW05949.1]
GT19 (1): GEMMAAP_08660 [AMW06691.1]
GT28 (1): GEMMAAP_07775 [AMW04763.1]
GT30 (1): GEMMAAP_04450 [AMW04290.1]
GT35 (1): GEMMAAP_07500 (fragment) [AMW04727.1]
GT51 (3): GEMMAAP_14615 [AMW05699.1]; GEMMAAP_04010 [AMW04231.1]; GEMMAAP_10885 [AMW05183.1]
GT84+GH189+GH94 (1): GEMMAAP_05575 [AMW04454.1]
GT117 (2): GEMMAAP_07235 [AMW04692.1]; GEMMAAP_07605 [AMW04744.1]
GT119 (1): GEMMAAP_07770 [AMW04762.1]
PL17 (1): GEMMAAP_10590 (fragment) [AMW05145.1]
CE11 (1): GEMMAAP_08645 [AMW04886.1]
CE14 (1): GEMMAAP_06340 [AMW06609.1]
CEnc (1): GEMMAAP_16890 [AMW06012.1]
CBM48 (2): GEMMAAP_19480 [AMW07038.1]; GEMMAAP_13540 [AMW06854.1]
CBM48+GH13 (1): GEMMAAP_11180 [AMW06775.1]
CBM50 (2): GEMMAAP_10115 [AMW05086.1]; GEMMAAP_11115 [AMW05212.1]